Organism: Anaerotruncus colihominis VE303-02, genome GCF_023008305.1 (Clostridia); 11 of 11 orthologous groups of one pathway present.

- MurA, UDP-N-acetylglucosamine enolpyruvyl transferase (COG0766; EC 2.5.1.7): K5I23_RS01820 (WP_024730786.1, 427 aa), K5I23_RS11800 (WP_024729946.1, 417 aa)
- MurB, UDP-N-acetylmuramate dehydrogenase (COG0812; 1.3.1.98): K5I23_RS16525 (WP_006875620.1, 303 aa)
- MurC, UDP-N-acetylmuramate-alanine ligase (COG0773; EC 6.3.2.8): K5I23_RS14180 (WP_024730234.1, 453 aa)
- MurD, UDP-N-acetylmuramoylalanine-D-glutamate ligase (COG0771; EC 6.3.2.9): K5I23_RS08300 (WP_040341958.1, 463 aa)
- MurE, UDP-N-acetylmuramyl tripeptide synthase (COG0769; EC 6.3.2.13): K5I23_RS11775 (WP_195556555.1, 483 aa)
- MurF, UDP-N-acetylmuramyl pentapeptide synthase (COG0770; EC 6.3.2.10): K5I23_RS11780 (WP_242857731.1, 452 aa)
- Rfe, UDP-N-acetylmuramyl pentapeptide phosphotransferase/UDP-N-acetylglucosamine-1-phosphate transferase (COG0472; EC 2.7.8.13): K5I23_RS11785 (WP_024729944.1, 334 aa)
- MurG, UDP-N-acetylglucosamine:LPS N-acetylglucosamine transferase (COG0707; EC 2.4.1.227): K5I23_RS11795 (WP_024729945.1, 372 aa)
- MurI, Glutamate racemase (COG0796; EC 5.1.1.3): K5I23_RS09060 (WP_006876594.1, 269 aa)
- DdlA, D-alanine-D-alanine ligase (COG1181; EC 6.3.2.4): K5I23_RS09065 (WP_006876593.1, 357 aa)
- Alr, Alanine racemase (COG0787; EC 5.1.1.1): K5I23_RS08015 (WP_006875023.1, 405 aa)

Pathway or system: Mureine biosynthesis.
